Gut microbiome atlas model msp_1078: Arginine and proline metabolism
Organism: unclassified Clostridiales 6 (metagenomic species pangenome msp_1078)
16 reactions.
The model file names no subsystems; reactions are grouped by the subsystem or pathway that their identifiers have in BiGG, VMH, KEGG or MetaCyc, so a group may be only a fragment of its pathway.

1. N2-Acetyl-L-ornithine amidohydrolase, EC 3.5.1.14, 3.5.1.16
   H2O + N-Acetylornithine => Acetate + Ornithine  (cytosol)

2. L-Ornithine carboxy-lyase, EC 4.1.1.17
   Ornithine + H+ => CO2 + Putrescine  (cytosol)

3. Carbamoyl-phosphate:L-ornithine carbamoyltransferase, EC 2.1.3.3
   Ornithine + Carbamoylphosphate => Phosphate + 2 H+ + Citrulline  (cytosol)

4. L-Arginine,NADPH:oxygen oxidoreductase (nitric-oxide-forming), EC 1.14.13.39
   3 NADPH + 4 O2 + 2 L-Arginine + 3 H+ <=> 4 H2O + 3 NADP + 2 Citrulline + 2 NO  (cytosol)

5. N2-Acetyl-L-ornithine:L-glutamate N-acetyltransferase, EC 2.3.1.35
   L-Glutamate + N-Acetylornithine <=> Ornithine + N-Acetyl-L-glutamate  (cytosol)

6. ATP:N-acetyl-L-glutamate 5-phosphotransferase, EC 2.7.2.8
   ATP + H+ + N-Acetyl-L-glutamate <=> ADP + n-acetylglutamyl-phosphate  (cytosol)

7. N-Acetyl-L-glutamate-5-semialdehyde:NADP+ 5-oxidoreductase, EC 1.2.1.38
   NADP + Phosphate + 2-Acetamido-5-oxopentanoate <=> NADPH + n-acetylglutamyl-phosphate  (cytosol)

8. Agmatine amidinohydrolase, EC 3.5.3.11
   H2O + Agmatine => Urea + Putrescine  (cytosol)

9. L-Proline:NAD+ 5-oxidoreductase, EC 1.5.1.2
   NAD + L-Proline <=> NADH + H+ + 1-Pyrroline-5-carboxylate  (cytosol)

10. L-Proline:NADP+ 5-oxidoreductase, EC 1.5.1.2
   NADP + L-Proline <=> NADPH + H+ + 1-Pyrroline-5-carboxylate  (cytosol)

11. N2-Acetyl-L-ornithine:2-oxoglutarate aminotransferase, EC 2.6.1.11
   2-Oxoglutarate + N-Acetylornithine <=> L-Glutamate + 2-Acetamido-5-oxopentanoate  (cytosol)

12. ATP:L-glutamate 5-phosphotransferase, EC 2.7.2.11
   ATP + L-Glutamate + H+ <=> ADP + L-Glutamyl 5-phosphate  (cytosol)

13. Acetyl-CoA:L-glutamate N-acetyltransferase, EC 2.3.1.1
   Acetyl-CoA + L-Glutamate => CoA + H+ + N-Acetyl-L-glutamate  (cytosol)

14. 4-Guanidinobutanamide amidohydrolase, EC 3.5.1.4
   H2O + 4-Guanidinobutanamide => NH3 + 4-Guanidinobutanoate  (cytosol)

15. trans-4-Hydroxy-L-proline:NAD+ 5-oxidoreductase, EC 1.5.1.2, 1.5.1.12
   NAD + trans-4-Hydroxy-L-proline <=> NADH + H+ + 3-Hydroxy-L-1-pyrroline-5-carboxylate  (cytosol)

16. trans-4-Hydroxy-L-proline:NADP+ 5-oxidoreductase, EC 1.5.1.2, 1.5.1.12
   NADP + trans-4-Hydroxy-L-proline <=> NADPH + H+ + 3-Hydroxy-L-1-pyrroline-5-carboxylate  (cytosol)